Organism: Chryseobacterium scophthalmum. Proteins placed by automatic annotation (unreviewed entries).

Sub-pathway: L-homocysteine from S-adenosyl-L-homocysteine
Step 1 of 1: adenosylhomocysteinase (EC 3.13.2.1). Genes: ahcY (SAMN05421769_1650, A0A1N6FW19)
  S-adenosyl-L-homocysteine + H2O = L-homocysteine + adenosine [RHEA:21708]

Pathway: L-homocysteine biosynthesis (amino-acid biosynthesis) in Chryseobacterium scophthalmum.
